Organism: Rattus norvegicus (translated from human by orthology)

Regulation collected from pathway and interaction resources:
A0A8I5ZYM4 acts on [this gene product] [HINT, HPRD, NetPath, PhosphoPoint; PMID 19047373, 20098423, 23746844, 29568061, 30099503, 32707033, 33961781, 15175163, 17000779]
A6K9B6 activates (majority of sources) or inhibits [this gene product] [Lit-BM-17, NetPath, SIGNOR, SignaLink3; PMID 17000779, 23331499]
Binding partners, no direction known: A0A8I6ALZ8 [HINT, NetPath; PMID 26496610, 33961781, 35271311, 17000779]; A6J9I8 [HINT, SPIKE; PMID 15175163, 15989967, 26496610, 33961781, 35271311, 17145710]; A6JV08 [HINT, SPIKE; PMID 14576168, 15175163, 17404243, 26496610, 33961781, 35271311, 17145710]; A6KIJ0 [HINT, SPIKE; PMID 23746844, 26496610, 30099503, 32707033, 33961781, 17145710]; Med1 [HINT, HPRD, NetPath; PMID 20098423, 26496610, 33961781, 15175163, 17000779]; [this gene product] [HPRD, NetPath; PMID 14638676, 17000779]; Med13 [HINT, HPRD; PMID 26496610, 33961781, 15175163]; Med23 [HINT, NetPath; PMID 30099503, 33961781, 17000779]; Med26 [HINT, HPRD, SPIKE; PMID 15175163, 21729782, 17145710]; Med4 [HINT, IntAct; PMID 21293490, 25281560, 26496610, 33961781, 35271311]; Med8 [HINT, HPRD; PMID 26496610, 33961781, 12584197]; Med9 [HINT, HPRD, SPIKE; PMID 14638676, 15175163, 26496610, 35271311, 17145710]; Sox9 [HPRD, Lit-BM-17, SPIKE; PMID 12136106]

Target: Med12
Identifier: A0A096MKF8